Organism: Rhizobium grahamii CCGE 502. Proteins placed by automatic annotation (unreviewed entries).

Other members. Genes: RGCCGE502_18140 (S3HFM8)

Pathway: UDP-alpha-D-xylose biosynthesis (nucleotide-sugar biosynthesis) in Rhizobium grahamii CCGE 502.
